Glycine cleavage in Sediminicola YIK13

Genome GCF_001430825.1 (Bacteroidota); 5 of 5 orthologous groups present.

- GcvP1, Glycine cleavage system protein P (pyridoxal-binding), N-terminal domain (COG0403; EC 1.4.4.2): SB49_RS08980 (WP_062059059.1, 949 aa)
- GcvP2, Glycine cleavage system protein P (pyridoxal-binding), C-terminal domain (COG1003; EC 1.4.4.2): SB49_RS08980 (WP_062059059.1, 949 aa)
- GcvT, Glycine cleavage system protein T (aminomethyltransferase) (COG0404; EC 2.1.2.10): SB49_RS02090 (WP_062053397.1, 361 aa)
- GcvH, Glycine cleavage system protein H (lipoate-binding) (COG0509): SB49_RS14735 (WP_062058126.1, 126 aa)
- Lpd, Dihydrolipoyl dehydrogenase (COG1249; EC 1.8.1.4): SB49_RS00805 (WP_062052960.1, 458 aa), SB49_RS01845 (WP_062053310.1, 463 aa), SB49_RS03340 (WP_062053828.1, 468 aa)
